Pathway: Nitrogen metabolism - Prionailurus bengalensis (leopard cat)
KEGG pathway pbg00910
Organism: Prionailurus bengalensis (leopard cat) (Eukaryotes > Animals > Mammals > Carnivora)
Derived from the reference map by orthology, which does not show that the pathway is active here.
Class: Metabolism > Energy metabolism

The biological process of the nitrogen cycle is a complex interplay among different microorganisms catalyzing different reactions, where nitrogen is found in various oxidation states ranging from +5 in nitrate to -3 in ammonia. The core nitrogen cycle involves four reduction pathways and two oxidation pathways. Nitrogen fixation is the process of reducing atmospheric molecular nitrogen to ammonia, a biologically useful reduced form incorporated into amino acids and other vital compounds. The ability of fixing atmospheric nitrogen by the nitrogenase enzyme complex is present in restricted prokaryotes (diazotrophs). The other reduction pathways are assimilatory nitrate reduction and dissimilatory nitrate reduction both for conversion to ammonia, and denitrification. Denitrification is a respiration in which nitrate or nitrite is reduced as a terminal electron acceptor under low oxygen or anoxic conditions, producing gaseous nitrogen compounds (N2, NO and N2O) to the atmosphere. The two oxidation pathways are nitrification and anaerobic ammonium oxidation (anammox). Nitrification is the oxidation of ammonia (NH3) with oxygen into nitrite followed by the oxidation of nitrite into nitrate. The first step is performed by ammonia-oxidizing microorganisms (e.g., Nitrosomonas and Nitrosococcus) and the second step by nitrite-oxidizing microorganisms (e.g., Nitrobacter). Anammox is a biochemical process of oxidizing ammonium (NH4+) into dinitrogen gas (N2) using nitrite as an electron acceptor. It occurs in the anammoxosome, a membrane bound compartment inside the cytoplasm, of anammox bacteria (e.g., Planctomycetes).

## Reactions
Ammonia => Carbamoyl phosphate. 2 ATP + Ammonia + CO2 + H2O <=> 2 ADP + Orthophosphate + Carbamoyl phosphate (R00149, EC 6.3.4.16). Catalysed by carbamoyl-phosphate synthase (ammonia): CPS1 (122481726).
Ammonia => L-Glutamine. ATP + L-Glutamate + Ammonia <=> ADP + Orthophosphate + L-Glutamine (R00253, EC 6.3.1.2). Catalysed by glutamine synthetase: GLUL (122476285).
L-Glutamate <=> Ammonia. L-Glutamate + NAD+ + H2O <=> 2-Oxoglutarate + Ammonia + NADH + H+ (R00243, EC 1.4.1.3). Catalysed by glutamate dehydrogenase (NAD(P)+): GLUD1 (122492943).
L-Glutamate <=> Ammonia. L-Glutamate + NADP+ + H2O <=> 2-Oxoglutarate + Ammonia + NADPH + H+ (R00248, EC 1.4.1.3). Catalysed by glutamate dehydrogenase (NAD(P)+): GLUD1.
CO2 => HCO3-. HCO3- + H+ <=> CO2 + H2O (R10092, EC 4.2.1.1). Catalysed by carbonic anhydrase: CA12 (122468545), 122470473, CA9 (122474964), 122477271, CA5B (122477272), CA6 (122479545), CA14 (122481113), CA7 (122494351), CA5A (122494587), CA8 (122495440), CA13 (122495552), CA3 (122495555), CA1 (122496074); carbonic anhydrase 2: 122495556; carbonic anhydrase 4: CA4 (122485280).
